Malonyl-CoA biosynthesis in Paracoccus contaminans

Class: Lipid metabolism. Proteins placed by automatic annotation (unreviewed entries).

Sub-pathway: malonyl-CoA from acetyl-CoA
Step 1 of 1: biotin carboxylase (EC 6.3.4.14). Genes: B0A89_13865 (A0A1W6D0A7)
  N(6)-biotinyl-L-lysyl-[protein] + hydrogencarbonate + ATP = N(6)-carboxybiotinyl-L-lysyl-[protein] + ADP + phosphate + H(+) [RHEA:13501]
Step 1 of 1: acetyl-CoA carboxytransferase (EC 2.1.3.15). Genes: accD (B0A89_03105, A0A1W6CV88), accA (B0A89_04030, A0A1W6CVL2)
  N(6)-carboxybiotinyl-L-lysyl-[protein] + acetyl-CoA = N(6)-biotinyl-L-lysyl-[protein] + malonyl-CoA [RHEA:54728]
